Organism: Triticum aestivum
Source: MapMan bin assignment (PLAZA 5.0)

Genes assigned to this bin (3):
- LOC123147442 (mediator of RNA polymerase II transcription subunit 21)
- LOC123159810 (mediator of RNA polymerase II transcription subunit 21)
- LOC123168305 (mediator of RNA polymerase II transcription subunit 21)

MapMan bin: RNA biosynthesis > RNA polymerase II-dependent transcription > transcription co-activation > MEDIATOR complex > middle module > component MED21
Identifier: 15.3.4.4.2.5
Parent bin: RNA biosynthesis > RNA polymerase II-dependent transcription > transcription co-activation > MEDIATOR complex > middle module
